Organism: Zea mays
Source: MapMan bin assignment (PLAZA 5.0)

Proton-translocating (15):
- LOC100216710 (uncharacterized LOC100216710)
- LOC100383137 (uncharacterized LOC100383137)
- LOC100383411 (uncharacterized LOC100383411)
- LOC100383860 (uncharacterized LOC100383860)
- LOC100383904 (uncharacterized LOC100383904)
- LOC100501185 (uncharacterized LOC100501185)
- LOC100502231 (ATPase 4 plasma membrane-type)
- LOC103629702 (ATPase 2, plasma membrane-type)
- LOC103630585 (ATPase 9, plasma membrane-type)
- LOC103631462 (plasma membrane ATPase)
- LOC103632998 (plasma membrane ATPase 2)
- LOC103638716 (plasma membrane ATPase 4)
- LOC542048 (plasma-membrane H+ATPase 2)
- LOC542052 (proton-exporting ATPase 4)
- LOC542303 (membrane H(+)-ATPase 1)

MapMan bin: Solute transport > primary active transport > P-type ATPase superfamily > P3 family
Identifier: 24.1.2.3
Parent bin: Solute transport > primary active transport > P-type ATPase superfamily
Child terms with annotated genes: Solute transport > primary active transport > P-type ATPase superfamily > P3 family > P3A-type proton-translocating ATPase (AHA) (15)
